MapMan bin: Phytohormone action > auxin > biosynthesis
Species: Brachypodium distachyon
Database: MapMan bin assignment (PLAZA 5.0)
Identifier: 11.2.1
Parent bin: Phytohormone action > auxin
Child terms with annotated genes: Phytohormone action > auxin > biosynthesis > indole-3-pyruvic acid (IPyA) pathway (19); Phytohormone action > auxin > biosynthesis > indole-3-acetamide (IAM) pathway (1)

Phytohormone action > auxin > biosynthesis > indole-3-pyruvic acid (IPyA) pathway (19):
- LOC100839448 (probable indole-3-pyruvate monooxygenase YUCCA8)
- LOC100823954 (probable indole-3-pyruvate monooxygenase YUCCA7)
- LOC100824596 (L-tryptophan--pyruvate aminotransferase 1)
- LOC100835258 (probable indole-3-pyruvate monooxygenase YUCCA10)
- LOC100837373 (probable indole-3-pyruvate monooxygenase YUCCA4)
- LOC100845109 (indole-3-pyruvate monooxygenase YUCCA6)
- LOC100836070 (probable indole-3-pyruvate monooxygenase YUCCA10)
- LOC100836541 (probable indole-3-pyruvate monooxygenase YUCCA10)
- LOC100832029 (indole-3-pyruvate monooxygenase YUCCA2)
- LOC100836237 (probable indole-3-pyruvate monooxygenase YUCCA10)
- LOC100829475 (probable indole-3-pyruvate monooxygenase YUCCA11)
- LOC100823136 (probable indole-3-pyruvate monooxygenase YUCCA9)
- Bradi1g49935
- LOC100839609 (indole-3-pyruvate monooxygenase YUCCA2)
- LOC100838076 (uncharacterized LOC100838076)
- LOC100823224 (probable indole-3-pyruvate monooxygenase YUCCA5)
- LOC100828878 (probable indole-3-pyruvate monooxygenase YUCCA11)
- LOC100837162 (probable indole-3-pyruvate monooxygenase YUCCA10)
- LOC100835457 (probable indole-3-pyruvate monooxygenase YUCCA10)

Phytohormone action > auxin > biosynthesis > indole-3-acetamide (IAM) pathway (1):
- LOC100844843 (amidase 1)
